Vesicle-mediated transport

Organism: Sus scrofa
Source: Reactome R-SSC-5653656

Inferred computationally, by protein orthology, from the curated human pathway; names of forms and residue numbers follow that pathway's proteins.

Child pathways:
- Membrane Trafficking
- Binding and Uptake of Ligands by Scavenger Receptors

Participating genes (sub-pathways included) (591): A0A075B7H8, A0A075B7H9, A0A075B7I5, A0A075B7I6, A0A075B7I9, A0A075B7J0, A0A0A0MY58, A0A286ZIM1, A0A286ZKR7, A0A286ZLN6, A0A286ZMU4, A0A286ZP42, A0A286ZQH2, A0A286ZSX6, A0A286ZU07, A0A286ZUL8, A0A287A3T6, A0A287A7S8, A0A287AA42, A0A287ADE7, A0A287AE51, A0A287AKW2, A0A287ALJ6, A0A287AM45, A0A287AM58, A0A287ANU5, A0A287AP28, A0A287APG4, A0A287ATE3, A0A287AU93, A0A287AUR4, A0A287AWH3, A0A287AWQ8, A0A287AYC4, A0A287B1Y4, A0A287B5G0, A0A287BDV3, A0A287BH28, A0A287BHK5, A0A287BLH9, A0A287BMT4, A0A287BNX9, A0A287BRE1, A0A5G2NLY0, A0A5G2Q7F8, A0A5G2Q7Q6, A0A5G2QCF0, A0A5G2R9V1, A0A8W4F7N5, A0A8W4F807, A0A8W4F9I3, A0A8W4FA34, A0A8W4FAN5, A0A8W4FC67, A0A8W4FDG3, A0A8W4FEK6, A0A8W4FEL9, A0A8W4FHQ3, A0A8W4FHY5, A0A8W4FI53, A0A8W4FJL3, A0A8W4FLJ3, A0A8W4FMG3, A0A8W4FMI6, A0A8W4FN37, A0A8W4FNE8, A0A8W4FPV1, A0A8W4FQ38, A0A8W4FQC5, A0A8W4FQG7, ACBD3, ACTR10, ACTR1A, ACTR2, ACTR3, ADRB2, AGPAT3, AGTR1, ALB, ALS2, ALS2CL, AMBP, AMPH, ANK1, ANKRD28, AP1B1, AP1G1, AP1G2, AP1M1, AP1M2, AP1S3, AP2A1, AP2A2, AP2B1, AP2M1, AP3B1, AP3S1, AP4B1, AP4E1, AP4M1, APOA1, APOB, APOE, APP, ARCN1, AREG, ARF1, ARF3, ARF4, ARF5, ARF6, ARFGAP1, ARFGAP2, ARFGAP3, ARFIP2, ARFRP1, ARL1, ARPC1A, ARPC2, ARPC3, ARPC5, ARRB1, ARRB2, AVP, AVPR2, BET1, BET1L, BIN1, BLOC1S1, BLOC1S3, BLOC1S4, BLOC1S6, BNIP1, BTC, CALR, CBL, CCZ1, CD163, CD36, CD3D, CD3G, CD4, CD55, CD59, CD5L, CENPE, CFTR, CHM, CHML, CHMP2A, CHMP2B, CHMP3, CHMP4A, CHMP4B, CHMP4C, CHMP5, CHMP6, CHMP7, CHRM2, CLTA, CLTB, CLTC, CLVS1, CLVS2, CNIH1, CNIH3, COG1, COG2, COG3, COG4, COG5, COG6, COG7, COG8, COL7A1, COLEC11, COPA, COPB1, COPB2, COPE, COPG1, COPG2, COPS2, COPS3, COPS4, COPS5, COPS6, COPS7B, COPS8, COPZ1, COPZ2, CPD, CTSC, CTSZ, CYTH1, CYTH3, CYTH4, DAB2, DCTN1, DCTN2, DCTN3, DCTN4, DCTN5, DCTN6, DENND1A, DENND1B, DENND1C, DENND2A, DENND2B, DENND2C, DENND2D, DENND3, DENND4A, DENND4B, DENND4C, DENND5A, DENND5B, DNAJC6, DNASE2, DNM1, DNM2, DNM3, DTNBP1, DVL2, DYNC1I1, DYNC1I2, DYNC1LI1, DYNC1LI2, DYNLL1, DYNLL2, EGF, EGFR, EPN1, EPN2, EPS15, EPS15L1, EREG, F1S9H7, F1SBY7, F1STC2, F1STC3, F1STC5, F5, FCHO1, FCHO2, FNBP1L, FOLR3, FZD4, GABARAP, GABARAPL2, GAK, GAPVD1, GCC1, GCC2, GDI1, GDI2, GGA1, GGA2, GGA3, GJA1, GJA10, GJA3, GJA4, GJA5, GJA8, GJA9, GJB1, GJB2, GJB3, GJB4, GJB5, GJB6, GJB7, GJC1, GJC2, GJD2, GJD4, GNS, GOLGA1, GOLGA2, GOLGB1, GORASP1, GOSR1, GOSR2, GPS1, GRB2, GRIA1, GRK2, GRK3, HBB, HBEGF, HGS, HIP1, HIP1R, HMGB1, HP, HPS1, HPS4, HPX, HSP90B1, HSPA8, I3L6U3, I3LBK0, IGF2R, IGLL1, IL7R, INS, ITSN1, ITSN2, JCHAIN, KDELR1, KDELR2, KDELR3, KIAA0319, KIF11, KIF12, KIF15, KIF16B, KIF18A, KIF18B, KIF19, KIF1A, KIF1B, KIF1C, KIF20A, KIF20B, KIF21A, KIF22, KIF23, KIF26A, KIF26B, KIF27, KIF2A, KIF2B, KIF2C, KIF3A, KIF3B, KIF3C, KIF4A, KIF5A, KIF5B, KIF9, KIFAP3, KIFC1, KIFC2, KLC1, KLC2, KLC3, KLC4, LDLR, LDLRAP1, LMAN1, LMAN1L, LMAN2, LMAN2L, LOC100125542, LOC100156062, LOC100157453, LOC100521229, LOC100522404, LOC106510284, LOC110258919, LOC110259958, M6PR, MADD, MAP1LC3B, MASP1, MCFD2, MIA2, MIA3, MON1A, MON1B, MSR1, MVB12A, MVB12B, MYO6, NAPA, NAPB, NAPG, NBAS, NECAP1, NECAP2, NEDD8, NSF, OCRL, OPTN, P01846, PACSIN1, PACSIN2, PACSIN3, PAFAH1B1, PAFAH1B2, PAFAH1B3, PICALM, PIK3C2A, PIP5K1C, PLA2G4A, PLA2G6, PPP6C, PPP6R1, PPP6R3, PRDX1, PREB, RAB10, RAB11A, RAB11B, RAB12, RAB13, RAB18, RAB27A, RAB27B, RAB30, RAB31, RAB33A, RAB33B, RAB35, RAB36, RAB38, RAB39A, RAB39B, RAB3A, RAB3GAP1, RAB3GAP2, RAB3IL1, RAB3IP, RAB43, RAB4A, RAB5A, RAB5B, RAB7A, RAB7B, RAB8A, RAB8B, RAB9A, RAB9B, RABEP1, RABEPK, RABGEF1, RACGAP1, REPS1, REPS2, RGP1, RIC1, RIN3, RINL, RINT1, RPS27A, S100A9, SAR1B, SCARB1, SCARB2, SCFD1, SCOC, SEC13, SEC16A, SEC16B, SEC22A, SEC22C, SEC23A, SEC23IP, SEC24A, SEC24B, SEC24C, SEC24D, SEC31A, SEC31B, SERPINA1, SH3GL1, SH3GL2, SH3GL3, SH3KBP1, SLC18A3, SLC2A8, SNAP23, SNAP29, SNAP91, SNAPIN, SNF8, SNX18, SNX2, SNX5, SNX9, SORT1, SPARC, SPTA1, SPTAN1, SPTB, SPTBN1, SPTBN2, SPTBN4, SPTBN5, SRC, STAB1, STAB2, STAM, STAM2, STON1, STON2, STX16, STX17, STX18, STX4, STX5, SYNJ1, SYNJ2, SYS1, SYT1, SYT11, SYT2, SYT8, SYT9, SYTL1, TACR1, TBC1D10A, TBC1D10B, TBC1D10C, TBC1D13, TBC1D14, TBC1D15, TBC1D16, TBC1D17, TBC1D2, TBC1D24, TBC1D25, TBC1D7, TBC1D8B, TF, TFG, TFRC, TGFA, TJP1, TMED10, TMED2, TMED3, TMED7, TMED9, TMEM115, TMF1, TOR1A, TOR1B, TPD52, TPD52L1, TRAPPC10, TRAPPC2, TRAPPC2L, TRAPPC3, TRAPPC4, TRAPPC5, TRAPPC6A, TRAPPC6B, TRAPPC9, TRIP10, TRIP11, TSC1, TSC2, TXNDC5, UBA52, UBAP1, UBC, UBQLN1, UBQLN2, ULK1, USE1, USO1, USP6NL, VAMP2, VAMP3, VAMP4, VAMP8, VPS25, VPS28, VPS36, VPS37A, VPS37B, VPS37C, VPS37D, VPS45, VPS4A, VPS4B, VPS51, VPS52, VPS53, VPS54, VTA1, VTI1A, WASL, WNT5A, YIPF6, YKT6, YWHAE, ZW10